One subsystem of EMBL GEMs Chryseobacterium haifense DSM 19056, a genome-scale metabolic model of Chryseobacterium haifense DSM 19056: 20 reactions and 21 genes.
The model file names no subsystems; reactions are grouped by the subsystem or pathway that their identifiers have in BiGG, VMH, KEGG or MetaCyc, so a group may be only a fragment of its pathway.

1. 3-deoxy-D-arabino-heptulosonate 7-phosphate synthetase, EC 2.5.1.54
   D-Erythrose 4-phosphate + H2O + Phosphoenolpyruvate -> 2-Dehydro-3-deoxy-D-arabino-heptonate 7-phosphate + Phosphate  (cytosol)
   Genes: WP_031502097.1

2. 3-dehydroquinate synthase, EC 4.2.3.4
   2-Dehydro-3-deoxy-D-arabino-heptonate 7-phosphate -> 3-Dehydroquinate + Phosphate  (cytosol)
   Genes: WP_088263765.1

3. 3-dehydroquinate dehydratase, irreversible, EC 4.2.1.10
   3-Dehydroquinate -> 3-Dehydroshikimate + H2O  (cytosol)
   Genes: WP_031502813.1

4. Shikimate dehydrogenase, EC 1.1.1.282
   3-Dehydroshikimate + H+ + NADPH <-> NADP+ + Shikimate  (cytosol)
   Genes: WP_031502404.1

5. Shikimate kinase, EC 2.7.1.71
   ATP + Shikimate -> ADP + H+ + Shikimate 5-phosphate  (cytosol)
   Genes: WP_031502456.1

6. 3-phosphoshikimate 1-carboxyvinyltransferase, EC 2.5.1.19
   Phosphoenolpyruvate + Shikimate 5-phosphate <-> 5-O-(1-Carboxyvinyl)-3-phosphoshikimate + Phosphate  (cytosol)
   Genes: WP_088263413.1

7. Chorismate synthase, EC 4.2.3.5
   5-O-(1-Carboxyvinyl)-3-phosphoshikimate -> Chorismate + Phosphate  (cytosol)
   Genes: WP_088263955.1

8. Anthranilate synthase, EC 4.1.3.27
   Chorismate + L-Glutamine -> Anthranilate + L-Glutamate + H+ + Pyruvate  (cytosol)
   Genes: WP_031503088.1 or WP_031503551.1 or (WP_031503088.1 and WP_031503090.1)

9. Anthranilate phosphoribosyltransferase, EC 2.4.2.18
   Anthranilate + 5-Phospho-alpha-D-ribose 1-diphosphate -> Diphosphate + N-(5-Phospho-D-ribosyl)anthranilate  (cytosol)
   Genes: WP_031503088.1 or WP_031503092.1

10. Phosphoribosylanthranilate isomerase (irreversible), EC 5.3.1.24
   N-(5-Phospho-D-ribosyl)anthranilate -> 1-(2-Carboxyphenylamino)-1-deoxy-D-ribulose 5-phosphate  (cytosol)
   Genes: WP_031503095.1

11. Indole-3-glycerol-phosphate synthase, EC 4.1.1.48
   1-(2-Carboxyphenylamino)-1-deoxy-D-ribulose 5-phosphate + H+ -> C'-(3-Indolyl)-glycerol 3-phosphate + CO2 + H2O  (cytosol)
   Genes: WP_031503094.1 or WP_031503095.1

12. Tryptophan synthase (indoleglycerol phosphate), EC 4.2.1.20
   C'-(3-Indolyl)-glycerol 3-phosphate + L-Serine -> Glyceraldehyde 3-phosphate + H2O + L-Tryptophan  (cytosol)
   Genes: WP_088264651.1 or (WP_088264651.1 and WP_088264653.1)

13. Tryptophanase (L-tryptophan), EC 4.1.99.1
   H2O + L-Tryptophan <-> Indole + Ammonium + Pyruvate  (cytosol)
   Genes: WP_031503119.1

14. Tryptophan synthase (indole), EC 4.2.1.20
   Indole + L-Serine -> H2O + L-Tryptophan  (cytosol)
   Genes: WP_088264653.1

15. Tryptophan synthase (indoleglycerol phosphate), EC 4.2.1.20
   C'-(3-Indolyl)-glycerol 3-phosphate -> Glyceraldehyde 3-phosphate + Indole  (cytosol)
   Genes: WP_088264651.1

16. Phenylalanine transaminase, EC 2.6.1.9
   2-Oxoglutarate + L-Phenylalanine <-> L-Glutamate + Phenylpyruvate  (cytosol)
   Genes: WP_031503631.1 or WP_088264858.1 or WP_088264885.1

17. Tyrosine transaminase, EC 2.6.1.1, 2.6.1.5, 2.6.1.57
   2-Oxoglutarate + L-Tyrosine <-> 3-(4-Hydroxyphenyl)pyruvate + L-Glutamate  (cytosol)
   Genes: WP_031503631.1 or WP_088264858.1

18. Chorismate mutase, EC 5.4.99.5
   Chorismate -> Prephenate  (cytosol)
   Genes: WP_031502097.1

19. Prephenate dehydrogenase, EC 1.3.1.12
   NAD+ + Prephenate -> 3-(4-Hydroxyphenyl)pyruvate + CO2 + NADH  (cytosol)
   Genes: WP_088264824.1

20. Prephenate dehydratase, EC 4.2.1.91
   H+ + Prephenate -> CO2 + H2O + Phenylpyruvate  (cytosol)
   Genes: WP_088263556.1

Subsystem: Tyrosine, Tryptophan, and Phenylalanine Metabolism